External stimuli response > pathogen > pattern-triggered immunity (PTI) network > nematode elicitor response
Selaginella moellendorffii, MapMan bin assignment (PLAZA 5.0)

Identifier: 26.9.1.3
Parent bin: External stimuli response > pathogen > pattern-triggered immunity (PTI) network
Child terms with annotated genes: External stimuli response > pathogen > pattern-triggered immunity (PTI) network > nematode elicitor response > receptor protein kinase (NILR) (2)

External stimuli response > pathogen > pattern-triggered immunity (PTI) network > nematode elicitor response > receptor protein kinase (NILR) (2):
SMO169G0230, SMO356G0197
